One subsystem of 371142.5 (emmamglass/ProbioticsAndWomensHealth), a genome-scale metabolic model of Sphingobacterium daejeonense: 3 reactions and 4 genes.
The model file names no subsystems; reactions are grouped by the subsystem or pathway that their identifiers have in BiGG, VMH, KEGG or MetaCyc, so a group may be only a fragment of its pathway.
Identifiers like cfus:CYFUS_001424 are KEGG genes, often of other species, which seem to stand in for this genome's matching genes.

1. (5Z,13E)-(15S)-9alpha,11alpha,15-trihydroxyprosta-5,13-, EC 1.1.1.184, 1.1.1.189
   Dinoprostone + NADPH + H+ <-> PGF2a + NADP  (cytosol)
   Genes: cfus:CYFUS_001424

2. Glutathione: 15-HPETE oxidoreductase, EC 1.11.1.9
   15(S)-HPETE + 2 GSH -> Oxidized glutathione + 15(S)-HETE + H2O  (cytosol)
   Genes: nde:NIDE1235 or sdj:NCTC13534_02983 or smiz:4412673_03055

3. Glutathione: 5-HPETE oxidoreductase, EC 1.11.1.9
   5(S)-HPETE + 2 GSH -> 5-HETE + H2O + Oxidized glutathione  (cytosol)
   Genes: nde:NIDE1235 or sdj:NCTC13534_02983 or smiz:4412673_03055

Genes: cfus:CYFUS_001424, nde:NIDE1235, sdj:NCTC13534_02983, smiz:4412673_03055

Subsystem: Arachidonic acid metabolism